UDP-N-acetylgalactosamine biosynthesis

Organism: Marchantia polymorpha
Source: Plant Reactome R-MPO-1119386; GO: UDP-N-acetylgalactosamine biosynthetic process (GO:0019277)

Inferred computationally, by protein orthology, from the curated rice pathway; names of forms and residue numbers follow that pathway's proteins.

Part of: Secondary metabolism

Steps in order:

Step 1. Glucosamine--fructose-6-phosphate aminotransferase (isomerizing)
Equation: Fru(6)P + L-Gln → L-Glu + GlcN6P
Takes place in: cytosol
Catalysed by: Mp8g18760, L-glutamine:D-fructose-6-phosphate transaminase (isomerizing) activity (EC 2.6.1.16)
Where:
  Fru(6)P = beta-D-fructofuranose 6-phosphate(2-)
  L-Gln = L-glutamine zwitterion
  L-Glu = L-glutamate(1-)
  GlcN6P = alpha-D-glucosamine 6-phosphate(1-)
Leads to: step 2

Step 2. Glucosamine-phosphate N-acetyltransferase
Equation: Ac-CoA + GlcN6P → CoA-SH + AcGlcN6P
Takes place in: cytosol
Catalysed by: Mp7g01050, glucosamine 6-phosphate N-acetyltransferase activity (EC 2.3.1.4)
Where:
  Ac-CoA = acetyl-CoA(4-)
  CoA-SH = coenzyme A(4-)
  AcGlcN6P = N-acetyl-D-glucosamine 6-phosphate(2-)
Leads to: step 3

Step 3. Phosphoacetylglucosamine mutase
Equation: AcGlcN6P → AcGlcN1P
Takes place in: cytosol
Catalysed by: Mp7g03190, phosphoacetylglucosamine mutase activity (EC 5.4.2.3)
Where:
  AcGlcN1P = N-acetyl-alpha-D-glucosamine 1-phosphate(2-)

Members (3): Mp7g01050, Mp7g03190, Mp8g18760